Menaquinone biosynthesis in Syntrophotalea carbinolica DSM 2380

Class: Quinol/quinone metabolism. Proteins placed by automatic annotation (unreviewed entries).

Member: futalosine hydrolase (EC 3.2.2.26). Genes: mqnB (Pcar_3117, Q39ZV5)
  futalosine + H2O = dehypoxanthine futalosine + hypoxanthine [RHEA:25904]
Member: aminodeoxyfutalosine synthase (EC 2.5.1.120). Genes: mqnC-2 (Pcar_0319, Q3A7R5)
  3-[(1-carboxyvinyl)-oxy]benzoate + S-adenosyl-L-methionine + H2O = 6-amino-6-deoxyfutalosine + hydrogencarbonate + L-methionine + H(+) [RHEA:33075]
Member: cyclic dehypoxanthinyl futalosine synthase (EC 1.21.98.1). Genes: mqnC-1 (Pcar_0320, Q3A7R4)
  dehypoxanthine futalosine + S-adenosyl-L-methionine = cyclic dehypoxanthinylfutalosinate + 5'-deoxyadenosine + L-methionine + H(+) [RHEA:33083]
Member: 5,8-dihydroxy-2-naphthoate synthase (EC 4.1.99.29). Genes: mqnD (Pcar_3116, Q39ZV6)
  cyclic dehypoxanthinylfutalosinate = 1,4-dihydroxy-6-naphthoate + dihydroxyacetone [RHEA:33087]
Member: chorismate dehydratase (EC 4.2.1.151). Genes: mqnA (Pcar_2125, Q3A2P3)
  chorismate = 3-[(1-carboxyvinyl)-oxy]benzoate + H2O [RHEA:40051]
